Protein glycosylation in Streptomyces vinaceus

Class: Protein modification. Proteins placed by automatic annotation (unreviewed entries).

Other members. Genes: CP980_20025 (A0A5J6J7I9)
